A KEGG organism pathway
Organism: Mucilaginibacter gotjawali (Prokaryotes > Bacteria > Bacteroidota > Mucilaginibacter)
The steps and any description are KEGG's general ones. This genome's genes are matched to them by orthology.

Reaction sequence 1
1. D-Glucose 1-phosphate => dTDP-glucose. dTTP + D-Glucose 1-phosphate <=> Diphosphate + dTDP-glucose (R02328, EC 2.7.7.24). Catalysed by glucose-1-phosphate thymidylyltransferase: rmlA (MgSA37_03550).
2. dTDP-glucose => dTDP-4-oxo-6-deoxy-D-glucose. dTDP-glucose <=> dTDP-4-oxo-6-deoxy-D-glucose + H2O (R06513, EC 4.2.1.46). Catalysed by dTDP-glucose 4,6-dehydratase: rfbB (MgSA37_03573), MgSA37_00527.
3. dTDP-4-oxo-6-deoxy-D-glucose <=> dTDP-4-dehydro-beta-L-rhamnose (R06514, EC 5.1.3.13). Catalysed by dTDP-4-dehydrorhamnose 3,5-epimerase: rfbC (MgSA37_03572).
4. dTDP-4-dehydro-beta-L-rhamnose => dTDP-L-rhamnose. dTDP-L-rhamnose + NADP+ <=> dTDP-4-dehydro-beta-L-rhamnose + NADPH + H+ (R02777, EC 1.1.1.133). Catalysed by dTDP-4-dehydrorhamnose reductase: rmlD (MgSA37_03551).

Further reactions
* dTDP-6-deoxy-beta-L-talose <=> dTDP-L-rhamnose (R10279, EC 5.1.3.25). Catalysed by dTDP-L-rhamnose 4-epimerase: wbiB (MgSA37_03944).

Compounds on the reference map, across all species
D-Glucose 1-phosphate; dTDP-4-dehydro-beta-L-rhamnose; dTDP-glucose; dTDP-6-deoxy-beta-L-talose; dTDP-L-rhamnose; dTDP-4-amino-4,6-dideoxy-D-glucose; dTDP-D-glucuronate; dTDP-3,4-dioxo-2,6-dideoxy-D-glucose; dTDP-D-fucose; dTDP-4-dimethylamino-4,6-dideoxy-5-C-methyl-D-allose; dTDP-4-oxo-5-C-methyl-L-rhamnose; dTDP-4-amino-4,6-dideoxy-5-C-methyl-D-allose; dTDP-4-oxo-6-deoxy-D-glucose; dTDP-3-oxo-6-deoxy-D-glucose; dTDP-3-oxo-4,6-dideoxy-D-glucose; dTDP-3-amino-3,4,6-trideoxy-D-glucose; dTDP-D-desosamine; dTDP-6-deoxy-D-allose; dTDP-3-methyl-4-oxo-2,6-dideoxy-L-allose; dTDP-L-mycarose; Maltol; dTDP-L-megosamine; dTDP-L-olivose; dTDP-L-oleandrose; dTDP-4-oxo-2,6-dideoxy-D-glucose; dTDP-3-amino-3,6-dideoxy-D-glucose; dTDP-4-oxo-6-deoxy-D-allose; dTDP-4-oxo-2,6-dideoxy-L-mannose; dTDP-4-oxo-2,6-dideoxy-D-allose; dTDP-D-mycaminose; dTDP-3-amino-2,3,6-trideoxy-4-keto-D-glucose; dTDP-5-dimethyl-L-lyxose; dTDP-3-oxo-2,6-dideoxy-D-glucose; dTDP-2,6-dideoxy-D-kanosamine; dTDP-D-angolosamine; dTDP-4-oxo-2,3,6-trideoxy-D-glucose; dTDP-4-amino-2,3,4,6-tetradeoxy-D-glucose; dTDP-D-forosamine; dTDP-3-methyl-4-oxo-2,6-dideoxy-D-glucose; dTDP-3-amino-3,6-dideoxy-alpha-D-galactopyranose; dTDP-3-dimethylamino-3,6-dideoxy-alpha-D-galactopyranose; dTDP-3-dehydro-6-deoxy-alpha-D-galactopyranose; dTDP-3-acetamido-3,6-dideoxy-alpha-D-galactopyranose; dTDP-alpha-D-fucofuranose; dTDP-3-O-methyl-4-oxo-2,6-dideoxy-L-mannose; dTDP-3-N,N-dimethylamino-2,3,6-trideoxy-4-keto-D-glucose; dTDP-3-N,N-dimethylamino-4-oxo-2,3,6-trideoxy-L-allose; dTDP-4-hydroxyamino-4,6-dideoxy-alpha-D-glucose; dTDP-4-deoxy-4-thio-alpha-D-digitoxose; dTDP-3-O-methyl-beta-L-rhamnose; dTDP-4-oxo-alpha-D-xylose; dTDP-4-oxo-2-deoxy-alpha-D-pentos-2-ene; dTDP-4-oxo-2-deoxy-beta-L-xylose; dTDP-4-amino-2,4-dideoxy-beta-L-xylose; dTDP-4-methylamino-2,4-dideoxy-beta-L-xylose; dTDP-4-ethylamino-3-O-methyl-2,4-dideoxy-L-threo-pentopyranose; dTDP-3-methyl-4-oxo-alpha-D-ribopyranose; dTDP-madurosamine

This pathway is Polyketide sugar unit biosynthesis - Mucilaginibacter gotjawali.
KEGG pathway mgot00523
Class: Metabolism > Metabolism of terpenoids and polyketides

Modules complete in this genome
* dTDP-L-Rha biosynthesis, Glc-1P => dTDP-L-Rha (M00793)

Related pathways
* Novobiocin biosynthesis; Amino sugar and nucleotide sugar metabolism; Streptomycin biosynthesis
